Lactobacillus sp. Marseille-P3519 strain Marseille-P3519 (Tjmoutinho/Lactobacillus): Cysteine and methionine metabolism
Organism: Lactobacillus sp.
10 reactions and 12 genes.
The model file names no subsystems; reactions are grouped by the subsystem or pathway that their identifiers have in BiGG, VMH, KEGG or MetaCyc, so a group may be only a fragment of its pathway.

reaction | equation | compartment | EC | gene rule | PMID
Methylthioadenosine methylthioribohydrolase | H2O + 5-Methylthioadenosine ⇌ Adenine + 5-Methylthio-D-ribose | cytosol | 3.2.2.16, 3.2.2.9 | 1926284_._3_._peg_._1395 and 1926284_._3_._peg_._1395 | -
S-Adenosyl-L-homocysteine homocysteinylribohydrolase | H2O + S-Adenosyl-homocysteine ⇌ Adenine + S-Ribosylhomocysteine | cytosol | 3.2.2.9 | 1926284_._3_._peg_._1395 and 1926284_._3_._peg_._1395 | -
3-Mercaptolactate:NAD+ oxidoreductase | NAD + 3-Mercaptolactate ⇌ NADH + H+ + Mercaptopyruvate | cytosol | 1.1.1.27 | 1926284_._3_._peg_._1003 or 1926284_._3_._peg_._1198 or 1926284_._3_._peg_._1467 or 1926284_._3_._peg_._1770 or 1926284_._3_._peg_._2020 | -
2-keto-4-methylthiobutyrate transamination | L-Glutamate + 4-methylthio 2-oxobutyrate ⇌ 2-Oxoglutarate + L-Methionine | cytosol | 2.6.1.5, 2.6.1.57 | 1926284_._3_._peg_._660 | -
S-Adenosyl-L-methionine:L-homocysteine S-methyltransferase | S-Adenosyl-L-methionine + Homocysteine ⇌ S-Adenosyl-homocysteine + L-Methionine + H+ | cytosol | 2.1.1.10 | 1926284_._3_._peg_._1631 | -
ATP:L-methionine S-adenosyltransferase | H2O + ATP + L-Methionine → Phosphate + PPi + S-Adenosyl-L-methionine + H+ | cytosol | 2.5.1.6 | 1926284_._3_._peg_._1447 | -
5-Methyltetrahydrofolate:L-homocysteine S-methyltransferase | L-Methionine + Tetrahydrofolate → Homocysteine + 5-Methyltetrahydrofolate | cytosol | 2.1.1.13 | - | -
Succinyl-CoA:L-homoserine O-succinyltransferase | Succinyl-CoA + L-Homoserine → CoA + O-Succinyl-L-homoserine | cytosol | 2.3.1.46 | 1926284_._3_._peg_._257 | -
O3-acetyl-L-serine:hydrogen-sulfide 2-amino-2-carboxyethyltransferase | H2S + O-Acetyl-L-serine → Acetate + L-Cysteine | cytosol | 2.5.1.47, 2.5.1.65 | 1926284_._3_._peg_._258 | -
L-Cysteine hydrogen-sulfide-lyase (deaminating; pyruvate-forming) | H2O + L-Cysteine → NH3 + Pyruvate + H+ + H2S | cytosol | 4.1.99.1, 4.4.1.1, 4.4.1.28 | 1926284_._3_._peg_._590 | -